Malonyl-CoA biosynthesis in Paradevosia tibetensis

Class: Lipid metabolism. Proteins placed by automatic annotation (unreviewed entries).

Sub-pathway: malonyl-CoA from acetyl-CoA
Step 1 of 1: biotin carboxylase (EC 6.3.4.14). Genes: accC (FNA67_11975, A0A5B9DNS1)
  N(6)-biotinyl-L-lysyl-[protein] + hydrogencarbonate + ATP = N(6)-carboxybiotinyl-L-lysyl-[protein] + ADP + phosphate + H(+) [RHEA:13501]
Step 1 of 1: acetyl-CoA carboxytransferase (EC 2.1.3.15). Genes: accA (FNA67_19050, A0A5B9DRS6)
  N(6)-carboxybiotinyl-L-lysyl-[protein] + acetyl-CoA = N(6)-biotinyl-L-lysyl-[protein] + malonyl-CoA [RHEA:54728]
